Pathway: Fatty acid biosynthesis - Ahaetulla prasina (Asian vine snake)
KEGG pathway apri00061
Organism: Ahaetulla prasina (Asian vine snake) (Eukaryotes > Animals > Reptiles > Squamata)
Genes are placed on KEGG's reference pathway by orthology. The organism may not use every step.
Class: Metabolism > Lipid metabolism

[Fatty acid biosynthesis, elongation (module M00083, complete in this genome)]
(1) Acetyl-[acyl-carrier protein] + Malonyl-[acyl-carrier protein] => Acetoacetyl-[acp]. Acetyl-[acyl-carrier protein] + Malonyl-[acyl-carrier protein] <=> Acetoacetyl-[acp] + CO2 + Acyl-carrier protein (R04355, EC 2.3.1.179, 2.3.1.85). Catalysed by fatty acid synthase, animal type: FASN (131191312); 3-oxoacyl-[acyl-carrier-protein] synthase II: OXSM (131196827).
(2) Acetoacetyl-[acp] <=> (3R)-3-Hydroxybutanoyl-[acyl-carrier protein]. (3R)-3-Hydroxybutanoyl-[acyl-carrier protein] + NADP+ <=> Acetoacetyl-[acp] + NADPH + H+ (R04533, EC 2.3.1.85, 1.1.1.-). Catalysed by fatty acid synthase, animal type: FASN; carbonyl reductase 4 / 3-oxoacyl-[acyl-carrier protein] reductase beta subunit: CBR4 (131203174).
(3) (3R)-3-Hydroxybutanoyl-[acyl-carrier protein] <=> But-2-enoyl-[acyl-carrier protein]. (3R)-3-Hydroxybutanoyl-[acyl-carrier protein] <=> But-2-enoyl-[acyl-carrier protein] + H2O (R04428, EC 2.3.1.85, 4.2.1.-). Catalysed by fatty acid synthase, animal type: FASN; 3-hydroxyacyl-thioester dehydratase, animal type: HTD2 (131192607).
(4) But-2-enoyl-[acyl-carrier protein] <=> Butyryl-[acp]. Butyryl-[acp] + NADP+ <=> But-2-enoyl-[acyl-carrier protein] + NADPH + H+ (R04430, EC 2.3.1.85, 1.3.1.-). Catalysed by fatty acid synthase, animal type: FASN; mitochondrial enoyl-[acyl-carrier protein] reductase / trans-2-enoyl-CoA reductase: MECR (131204656).
(5) Butyryl-[acp] + Malonyl-[acyl-carrier protein] => 3-Oxohexanoyl-[acp]. Butyryl-[acp] + Malonyl-[acyl-carrier protein] <=> 3-Oxohexanoyl-[acp] + CO2 + Acyl-carrier protein (R04952, EC 2.3.1.179, 2.3.1.85). Catalysed by fatty acid synthase, animal type: FASN; 3-oxoacyl-[acyl-carrier-protein] synthase II: OXSM.
(6) 3-Oxohexanoyl-[acp] <=> (3R)-3-Hydroxyhexanoyl-[acyl-carrier protein]. (3R)-3-Hydroxyhexanoyl-[acyl-carrier protein] + NADP+ <=> 3-Oxohexanoyl-[acp] + NADPH + H+ (R04953, EC 2.3.1.85, 1.1.1.-). Catalysed by fatty acid synthase, animal type: FASN; carbonyl reductase 4 / 3-oxoacyl-[acyl-carrier protein] reductase beta subunit: CBR4.
(7) (3R)-3-Hydroxyhexanoyl-[acyl-carrier protein] <=> trans-Hex-2-enoyl-[acp]. (3R)-3-Hydroxyhexanoyl-[acyl-carrier protein] <=> trans-Hex-2-enoyl-[acp] + H2O (R04954, EC 2.3.1.85, 4.2.1.-). Catalysed by fatty acid synthase, animal type: FASN; 3-hydroxyacyl-thioester dehydratase, animal type: HTD2.
(8) trans-Hex-2-enoyl-[acp] <=> Hexanoyl-[acp]. Hexanoyl-[acp] + NADP+ <=> trans-Hex-2-enoyl-[acp] + NADPH + H+ (R04956, EC 2.3.1.85, 1.3.1.-). Catalysed by fatty acid synthase, animal type: FASN; mitochondrial enoyl-[acyl-carrier protein] reductase / trans-2-enoyl-CoA reductase: MECR.
(9) Hexanoyl-[acp] + Malonyl-[acyl-carrier protein] => 3-Oxooctanoyl-[acp]. Hexanoyl-[acp] + Malonyl-[acyl-carrier protein] <=> 3-Oxooctanoyl-[acp] + CO2 + Acyl-carrier protein (R04957, EC 2.3.1.179, 2.3.1.85). Catalysed by fatty acid synthase, animal type: FASN; 3-oxoacyl-[acyl-carrier-protein] synthase II: OXSM.
(10) 3-Oxooctanoyl-[acp] <=> (3R)-3-Hydroxyoctanoyl-[acyl-carrier protein]. (3R)-3-Hydroxyoctanoyl-[acyl-carrier protein] + NADP+ <=> 3-Oxooctanoyl-[acp] + NADPH + H+ (R04536, EC 2.3.1.85, 1.1.1.-). Catalysed by fatty acid synthase, animal type: FASN; carbonyl reductase 4 / 3-oxoacyl-[acyl-carrier protein] reductase beta subunit: CBR4.
(11) (3R)-3-Hydroxyoctanoyl-[acyl-carrier protein] <=> trans-Oct-2-enoyl-[acp]. (3R)-3-Hydroxyoctanoyl-[acyl-carrier protein] <=> trans-Oct-2-enoyl-[acp] + H2O (R04537, EC 2.3.1.85, 4.2.1.-). Catalysed by fatty acid synthase, animal type: FASN; 3-hydroxyacyl-thioester dehydratase, animal type: HTD2.
(12) trans-Oct-2-enoyl-[acp] <=> Octanoyl-[acp]. Octanoyl-[acp] + NADP+ <=> trans-Oct-2-enoyl-[acp] + NADPH + H+ (R04959, EC 2.3.1.85, 1.3.1.-). Catalysed by fatty acid synthase, animal type: FASN; mitochondrial enoyl-[acyl-carrier protein] reductase / trans-2-enoyl-CoA reductase: MECR.
(13) Octanoyl-[acp] + Malonyl-[acyl-carrier protein] => 3-Oxodecanoyl-[acp]. Octanoyl-[acp] + Malonyl-[acyl-carrier protein] <=> 3-Oxodecanoyl-[acp] + CO2 + Acyl-carrier protein (R04960, EC 2.3.1.179, 2.3.1.85). Catalysed by fatty acid synthase, animal type: FASN; 3-oxoacyl-[acyl-carrier-protein] synthase II: OXSM.
(14) 3-Oxodecanoyl-[acp] <=> (3R)-3-Hydroxydecanoyl-[acyl-carrier protein]. (3R)-3-Hydroxydecanoyl-[acyl-carrier protein] + NADP+ <=> 3-Oxodecanoyl-[acp] + NADPH (R04534, EC 2.3.1.85, 1.1.1.-). Catalysed by fatty acid synthase, animal type: FASN; carbonyl reductase 4 / 3-oxoacyl-[acyl-carrier protein] reductase beta subunit: CBR4.
(15) (3R)-3-Hydroxydecanoyl-[acyl-carrier protein] <=> trans-Dec-2-enoyl-[acp]. (3R)-3-Hydroxydecanoyl-[acyl-carrier protein] <=> trans-Dec-2-enoyl-[acp] + H2O (R04535, EC 2.3.1.85, 4.2.1.-). Catalysed by fatty acid synthase, animal type: FASN; 3-hydroxyacyl-thioester dehydratase, animal type: HTD2.
(16) trans-Dec-2-enoyl-[acp] <=> Decanoyl-[acp]. Decanoyl-[acp] + NADP+ <=> trans-Dec-2-enoyl-[acp] + NADPH + H+ (R04962, EC 2.3.1.85, 1.3.1.-). Catalysed by fatty acid synthase, animal type: FASN; mitochondrial enoyl-[acyl-carrier protein] reductase / trans-2-enoyl-CoA reductase: MECR.
(17) Decanoyl-[acp] + Malonyl-[acyl-carrier protein] => 3-Oxododecanoyl-[acp]. Decanoyl-[acp] + Malonyl-[acyl-carrier protein] <=> 3-Oxododecanoyl-[acp] + CO2 + Acyl-carrier protein (R04963, EC 2.3.1.179, 2.3.1.85). Catalysed by fatty acid synthase, animal type: FASN; 3-oxoacyl-[acyl-carrier-protein] synthase II: OXSM.
(18) 3-Oxododecanoyl-[acp] <=> (3R)-3-Hydroxydodecanoyl-[acyl-carrier protein]. (3R)-3-Hydroxydodecanoyl-[acyl-carrier protein] + NADP+ <=> 3-Oxododecanoyl-[acp] + NADPH + H+ (R04964, EC 2.3.1.85, 1.1.1.-). Catalysed by fatty acid synthase, animal type: FASN; carbonyl reductase 4 / 3-oxoacyl-[acyl-carrier protein] reductase beta subunit: CBR4.
(19) (3R)-3-Hydroxydodecanoyl-[acyl-carrier protein] <=> trans-Dodec-2-enoyl-[acp]. (3R)-3-Hydroxydodecanoyl-[acyl-carrier protein] <=> trans-Dodec-2-enoyl-[acp] + H2O (R04965, EC 2.3.1.85, 4.2.1.-). Catalysed by fatty acid synthase, animal type: FASN; 3-hydroxyacyl-thioester dehydratase, animal type: HTD2.
(20) trans-Dodec-2-enoyl-[acp] <=> Dodecanoyl-[acyl-carrier protein]. Dodecanoyl-[acyl-carrier protein] + NADP+ <=> trans-Dodec-2-enoyl-[acp] + NADPH + H+ (R04725, EC 2.3.1.85, 1.3.1.-). Catalysed by fatty acid synthase, animal type: FASN; mitochondrial enoyl-[acyl-carrier protein] reductase / trans-2-enoyl-CoA reductase: MECR.
(21) Dodecanoyl-[acyl-carrier protein] + Malonyl-[acyl-carrier protein] => 3-Oxotetradecanoyl-[acp]. Dodecanoyl-[acyl-carrier protein] + Malonyl-[acyl-carrier protein] <=> 3-Oxotetradecanoyl-[acp] + CO2 + Acyl-carrier protein (R04726, EC 2.3.1.179, 2.3.1.85). Catalysed by fatty acid synthase, animal type: FASN; 3-oxoacyl-[acyl-carrier-protein] synthase II: OXSM.
(22) 3-Oxotetradecanoyl-[acp] <=> (3R)-3-Hydroxytetradecanoyl-[acyl-carrier protein]. (3R)-3-Hydroxytetradecanoyl-[acyl-carrier protein] + NADP+ <=> 3-Oxotetradecanoyl-[acp] + NADPH + H+ (R04566, EC 2.3.1.85, 1.1.1.-). Catalysed by fatty acid synthase, animal type: FASN; carbonyl reductase 4 / 3-oxoacyl-[acyl-carrier protein] reductase beta subunit: CBR4.
(23) (3R)-3-Hydroxytetradecanoyl-[acyl-carrier protein] <=> trans-Tetradec-2-enoyl-[acp]. (3R)-3-Hydroxytetradecanoyl-[acyl-carrier protein] <=> trans-Tetradec-2-enoyl-[acp] + H2O (R04568, EC 2.3.1.85, 4.2.1.-). Catalysed by fatty acid synthase, animal type: FASN; 3-hydroxyacyl-thioester dehydratase, animal type: HTD2.
(24) trans-Tetradec-2-enoyl-[acp] <=> Tetradecanoyl-[acp]. Tetradecanoyl-[acp] + NADP+ <=> trans-Tetradec-2-enoyl-[acp] + NADPH + H+ (R04967, EC 2.3.1.85, 1.3.1.-). Catalysed by fatty acid synthase, animal type: FASN; mitochondrial enoyl-[acyl-carrier protein] reductase / trans-2-enoyl-CoA reductase: MECR.
(25) Tetradecanoyl-[acp] + Malonyl-[acyl-carrier protein] => 3-Oxohexadecanoyl-[acp]. Tetradecanoyl-[acp] + Malonyl-[acyl-carrier protein] <=> 3-Oxohexadecanoyl-[acp] + CO2 + Acyl-carrier protein (R04968, EC 2.3.1.179, 2.3.1.85). Catalysed by fatty acid synthase, animal type: FASN; 3-oxoacyl-[acyl-carrier-protein] synthase II: OXSM.
(26) 3-Oxohexadecanoyl-[acp] <=> (3R)-3-Hydroxypalmitoyl-[acyl-carrier protein]. (3R)-3-Hydroxypalmitoyl-[acyl-carrier protein] + NADP+ <=> 3-Oxohexadecanoyl-[acp] + NADPH + H+ (R04543, EC 2.3.1.85, 1.1.1.-). Catalysed by fatty acid synthase, animal type: FASN; carbonyl reductase 4 / 3-oxoacyl-[acyl-carrier protein] reductase beta subunit: CBR4.
(27) (3R)-3-Hydroxypalmitoyl-[acyl-carrier protein] <=> trans-Hexadec-2-enoyl-[acp]. (3R)-3-Hydroxypalmitoyl-[acyl-carrier protein] <=> trans-Hexadec-2-enoyl-[acp] + H2O (R04544, EC 2.3.1.85, 4.2.1.-). Catalysed by fatty acid synthase, animal type: FASN; 3-hydroxyacyl-thioester dehydratase, animal type: HTD2.
(28) trans-Hexadec-2-enoyl-[acp] <=> Hexadecanoyl-[acp]. Hexadecanoyl-[acp] + NADP+ <=> trans-Hexadec-2-enoyl-[acp] + NADPH + H+ (R04970, EC 2.3.1.85, 1.3.1.-). Catalysed by fatty acid synthase, animal type: FASN; mitochondrial enoyl-[acyl-carrier protein] reductase / trans-2-enoyl-CoA reductase: MECR.

[Fatty acid biosynthesis, initiation (module M00082, complete in this genome)]
(1) Acetyl-CoA <=> Malonyl-CoA. ATP + Acetyl-CoA + HCO3- <=> ADP + Orthophosphate + Malonyl-CoA (R00742, EC 6.4.1.2). Catalysed by acetyl-CoA carboxylase / biotin carboxylase 2: ACACB (131185569); acetyl-CoA carboxylase / biotin carboxylase 1: ACACA (131188711).
(2) Malonyl-CoA => Malonyl-[acyl-carrier protein]. Malonyl-CoA + Acyl-carrier protein <=> CoA + Malonyl-[acyl-carrier protein] (R01626, EC 2.3.1.39, 2.3.1.85). Catalysed by [acyl-carrier-protein] S-malonyltransferase: MCAT (131202701); fatty acid synthase, animal type: FASN.
(3) From the substrate of step 1: Acetyl-CoA => Acetyl-[acyl-carrier protein]. Acetyl-CoA + Acyl-carrier protein <=> CoA + Acetyl-[acyl-carrier protein] (R01624, EC 2.3.1.85). Catalysed by fatty acid synthase, animal type: FASN.
(4) Acetyl-[acyl-carrier protein] + Malonyl-[acyl-carrier protein] => Acetoacetyl-[acp]. Reaction R04355 (FASN, OXSM), as in step 1 of module M00083.

[Further reactions]
- Hexadecanoic acid => Palmitoyl-CoA. ATP + Hexadecanoic acid + CoA <=> AMP + Palmitoyl-CoA + Diphosphate (R01280, EC 6.2.1.3). Catalysed by long-chain-fatty-acid---CoA ligase: ACSL4 (131183935), ACSL6 (131192341), ACSL3 (131200598), ACSL5 (131201127), ACSL1 (131202879); long-chain-fatty-acid---CoA ligase: ACSBG1 (131184681), ACSBG2 (131188448).
- Acyl-[acyl-carrier protein] + Malonyl-[acyl-carrier protein] => 3-Oxoacyl-[acyl-carrier protein]. Acyl-[acyl-carrier protein] + Malonyl-[acyl-carrier protein] <=> 3-Oxoacyl-[acyl-carrier protein] + CO2 + Acyl-carrier protein (R02768, EC 2.3.1.179). Catalysed by 3-oxoacyl-[acyl-carrier-protein] synthase II: OXSM.
- 3-Oxoacyl-[acyl-carrier protein] <=> (3R)-3-Hydroxyacyl-[acyl-carrier protein]. (3R)-3-Hydroxyacyl-[acyl-carrier protein] + NADP+ <=> 3-Oxoacyl-[acyl-carrier protein] + NADPH + H+ (R02767, EC 1.1.1.-). Catalysed by carbonyl reductase 4 / 3-oxoacyl-[acyl-carrier protein] reductase beta subunit: CBR4.
- (3R)-3-Hydroxyacyl-[acyl-carrier protein] <=> trans-2,3-Dehydroacyl-[acyl-carrier protein]. (3R)-3-Hydroxyacyl-[acyl-carrier protein] <=> trans-2,3-Dehydroacyl-[acyl-carrier protein] + H2O (R10208, EC 4.2.1.-). Catalysed by 3-hydroxyacyl-thioester dehydratase, animal type: HTD2.
- trans-2,3-Dehydroacyl-[acyl-carrier protein] <=> Acyl-[acyl-carrier protein]. Acyl-[acyl-carrier protein] + NADP+ <=> trans-2,3-Dehydroacyl-[acyl-carrier protein] + NADPH + H+ (R01404, EC 1.3.1.-). Catalysed by fatty acid synthase, animal type: FASN; mitochondrial enoyl-[acyl-carrier protein] reductase / trans-2-enoyl-CoA reductase: MECR.
- Hexadecanoyl-[acp] + Malonyl-[acyl-carrier protein] => 3-Oxostearoyl-[acp]. Hexadecanoyl-[acp] + Malonyl-[acyl-carrier protein] <=> 3-Oxostearoyl-[acp] + Acyl-carrier protein + CO2 (R07762, EC 2.3.1.179). Catalysed by 3-oxoacyl-[acyl-carrier-protein] synthase II: OXSM.
- Tetradecanoyl-[acp] => Tetradecanoic acid. Tetradecanoyl-[acp] + H2O <=> Acyl-carrier protein + Tetradecanoic acid (R08159, EC 3.1.2.14). Catalysed by fatty acid synthase, animal type: FASN.
- Hexadecanoyl-[acp] => Hexadecanoic acid. Hexadecanoyl-[acp] + H2O <=> Acyl-carrier protein + Hexadecanoic acid (R01706, EC 2.3.1.85). Catalysed by fatty acid synthase, animal type: FASN.
- Malonyl-CoA + Acetyl-CoA => Long-chain fatty acid. Acetyl-CoA + n Malonyl-CoA + 2n NADPH + 2n H+ <=> Long-chain fatty acid + n CO2 + 2n NADP+ + (n+1) CoA + n H2O (R05188, EC 2.3.1.85). Catalysed by fatty acid synthase, animal type: FASN.
- Long-chain fatty acid => Long-chain acyl-CoA. ATP + Long-chain fatty acid + CoA <=> AMP + Diphosphate + Long-chain acyl-CoA (R00390, EC 6.2.1.3). Catalysed by long-chain-fatty-acid---CoA ligase: ACSL4, ACSL6, ACSL3, ACSL5, ACSL1; long-chain-fatty-acid---CoA ligase: ACSBG1, ACSBG2.
- Malonate => Malonyl-CoA. ATP + Malonate + CoA <=> AMP + Diphosphate + Malonyl-CoA (R12300, EC 6.2.1.76, 6.2.1.-). Catalysed by malonyl-CoA/methylmalonyl-CoA synthetase: ACSF3 (131184120).

[Other genes on the map]
- HSD17B8 (131192799): (3R)-3-hydroxyacyl-CoA dehydrogenase isoform X1 [K13370; EC 1.1.1.62, 1.1.1.239]

[Modules complete in this genome]
- beta-Oxidation, acyl-CoA synthesis (M00086)
- Fatty acid biosynthesis, initiation (M00082)
- Fatty acid biosynthesis, elongation (M00083)
- Fatty acid biosynthesis in mitochondria, animals (M00873)
